Organism: Leuconostoc fallax. Proteins placed by automatic annotation (unreviewed entries).

Sub-pathway: (S)-3-hydroxy-3-methylglutaryl-CoA from (R)-mevalonate
Step 1 of 1: hydroxymethylglutaryl-CoA reductase (EC 1.1.1.88). Genes: C5L23_000979 (A0A4R5NBB9)
  (R)-mevalonate + 2 NAD(+) + CoA = (3S)-3-hydroxy-3-methylglutaryl-CoA + 2 NADH + 2 H(+) [RHEA:14833]

Pathway: (R)-mevalonate degradation (metabolic intermediate metabolism) in Leuconostoc fallax.
